Organism: Morus notabilis
Source: PlantRegMap
Method: promoter motif matches that lie in conserved elements or pass the FunTFBS conservation filter

Targets with a functional binding site (FunTFBS) (52):
CTD, hypothetical, L484_001090, L484_001199, L484_001285, L484_002713, L484_002755, L484_003354, L484_005561, L484_007063, L484_007204, L484_007994, L484_008392, L484_008502, L484_008985, L484_009555, L484_010252, L484_010357, L484_010533, L484_010732, L484_012284, L484_012708, L484_013654, L484_013871, L484_014377,
L484_014867, L484_015821, L484_016433, L484_016837, L484_017240, L484_017481, L484_018096, L484_019302, L484_019521, L484_019981, L484_020151, L484_020287, L484_020862, L484_022123, L484_022211, L484_022559, L484_023456, L484_023988, L484_024469, L484_025671, L484_025869, L484_026334, L484_026465, L484_026660, L484_026809,
L484_027310, L484_027321

Targets with a motif in a conserved element (765):
L484_007664, L484_017512, L484_011199, L484_006994, L484_008329, L484_023588, L484_008829, L484_011071, L484_012431, L484_007436, L484_014910, L484_003670, L484_024230, L484_015129, L484_025313, L484_024511, L484_012892, L484_027435, L484_008907, L484_001091, L484_019336, L484_003360, L484_019788, L484_017642, L484_010390,
L484_010024, L484_013070, L484_009438, L484_010842, L484_004546, L484_026646, L484_008582, L484_012619, L484_017842, L484_026287, L484_017882, L484_025467, L484_001846, L484_014940, L484_021189, L484_001933, L484_010521, L484_005506, L484_007535, L484_027524, L484_002994, L484_025860, L484_006813, L484_018664, L484_011815,
CDPK-related, L484_012415, L484_006986, L484_024038, L484_006389, L484_005913, L484_008845, L484_003821, L484_010430, L484_014304, L484_005213, L484_023318, L484_004230, L484_027235, L484_018844, L484_011289, L484_006785, L484_024454, L484_007531, L484_026563, L484_014426, L484_028100, L484_020631, L484_023584, L484_012524,
L484_019004, L484_026149, L484_022459, L484_015170, L484_019211, L484_006624, L484_007538, L484_026380, L484_023790, Uncharacterized, L484_027537, L484_019178, L484_008011, L484_014796, L484_028086, L484_015021, L484_008115, L484_002881, L484_021576, Hydroxycinnamoyl-Coenzyme, L484_005760, L484_013751, L484_026821, L484_002027, L484_007872,
L484_004986, L484_007030, L484_006305, L484_000794, L484_020331, L484_009941, L484_018490, L484_009600, L484_019967, L484_024447, L484_004349, L484_006686, L484_026545, L484_025161, L484_002474, L484_025629, L484_020016, L484_012629, L484_003201, L484_013717, L484_016457, L484_011245, L484_007504, L484_021121, L484_027324,
L484_022890, L484_019667, L484_003121, L484_016762, L484_009375, L484_005874, L484_011276, L484_008798, L484_017710, L484_021796, L484_022439, L484_007852, L484_018228, L484_005636, L484_015633, L484_004092, L484_006845, L484_014055, L484_005354, L484_023313, L484_010314, L484_020353, L484_020515, L484_010820, L484_026088,
L484_013678, L484_027334, L484_011552, L484_026278, L484_004350, L484_010098, L484_000830, L484_005157, L484_019506, L484_005722, L484_015699, L484_011695, L484_014463, L484_022841, L484_008997, L484_014748, L484_015485, L484_003138, L484_026410, L484_008406, L484_022075, L484_002064, L484_019841, L484_014981, L484_000691,
L484_013163, L484_024804, L484_024952, L484_006047, L484_009214, L484_019003, L484_011678, L484_014547, L484_024430, L484_013757, L484_018444, L484_004852, L484_008795, L484_013042, L484_020731, L484_005036, L484_013919, L484_022961, L484_027014, L484_011546, L484_022747, L484_007678, L484_015486, L484_015341, L484_024460,
L484_010103, L484_024076, L484_012736, L484_019764, L484_022583, L484_025759, L484_015046, L484_011657, L484_022857, L484_024990, L484_016695, L484_016307, L484_006495, L484_006666, L484_017019, L484_020302, L484_024401, L484_005470, L484_000818, L484_016588, L484_007277, L484_008063, L484_012337, L484_021682, L484_013683,
L484_026523, L484_021962, L484_015458, L484_027494, L484_003174, L484_016128, L484_021279, L484_026632, L484_027123, L484_008304, L484_014057, L484_004544, L484_025706, L484_016459, L484_006996, L484_012479, L484_024874, L484_005145, L484_026272, L484_009651, L484_021923, L484_019532, L484_006217, L484_016451, L484_007187,
L484_026230, L484_005210, L484_002688, L484_010018, L484_014123, L484_022539, L484_027417, L484_007188, L484_023356, L484_016955, L484_022090, L484_004652, L484_004766, L484_020516, L484_011886, L484_013774, L484_015070, L484_007037, L484_020688, L484_012807, L484_021840, L484_004675, L484_009089, L484_011007, L484_005583,
L484_002108, L484_005776, L484_018581, L484_015308, L484_019970, L484_001043, L484_019767, L484_007677, L484_026053, L484_023168, L484_017466, L484_013085, L484_025603, L484_005637, L484_001086, L484_011098, L484_020930, L484_018223, L484_022758, L484_001926, L484_022548, L484_010273, L484_021195, L484_014620, L484_012662,
L484_008224, L484_016303, L484_014555, L484_005229, L484_004893, L484_004617, L484_004480, L484_004738, L484_015845, L484_005236, L484_027852, L484_019861, L484_013448, L484_015450, L484_015321, L484_019502, L484_022768, L484_022827, L484_013371, L484_015950, L484_012473, L484_016386, L484_004439, L484_004090, L484_013680,
L484_019446, L484_020953, L484_017135, L484_016816, L484_027092, L484_015178, L484_017603, L484_026341, L484_014490, L484_013527, L484_018429, L484_011742, L484_008370, L484_024132, L484_020555, L484_012430, L484_022355, L484_017853, L484_011231, L484_025811, L484_018464, L484_023546, L484_015387, L484_003974, L484_025797,
L484_009544, L484_016413, L484_024784, L484_006401, L484_017152, L484_007695, L484_016432, L484_019554, L484_002597, L484_021140, L484_024193, L484_009682, L484_007083, L484_002704, L484_002681, L484_014223, L484_009090, L484_017132, L484_006680, L484_026725, L484_026847, L484_007231, L484_007685, L484_011655, L484_012343,
L484_007235, L484_026993, L484_010181, L484_006603, L484_025591, L484_008785, L484_004916, L484_019637, L484_013350, L484_014451, L484_003458, L484_015377, L484_011512, L484_018683, L484_001229, L484_023007, L484_020280, L484_001777, L484_022837, L484_018773, L484_018473, L484_018651, L484_007590, L484_008659, L484_002890,
L484_027470, L484_002424, L484_017768, L484_018370, L484_026709, L484_004096, L484_003698, L484_014180, L484_016431, L484_011268, L484_007352, L484_027404, L484_002046, L484_021289, L484_012016, L484_009443, L484_006010, L484_011814, L484_004426, L484_027104, L484_016475, L484_004443, L484_011473, L484_011320, L484_019878,
L484_007559, L484_015067, L484_026530, L484_014803, L484_020602, L484_023685, L484_020415, L484_013291, L484_023493, L484_022681, L484_006546, L484_017626, L484_017418, L484_023907, L484_007156, L484_026619, L484_012532, L484_014569, L484_009210, L484_006558, L484_019017, L484_027262, L484_022183, L484_012945, L484_023268,
L484_001897, L484_022506, L484_017513, L484_017060, L484_019319, L484_024151, L484_015342, L484_013106, L484_018772, L484_010343, L484_019772, L484_019852, L484_025421, L484_009127, L484_012470, L484_007376, L484_007752, L484_004515, L484_021134, L484_022980, L484_003287, L484_019697, L484_025079, L484_003462, L484_006667,
L484_012648, L484_012549, L484_019523, L484_019689, L484_016526, L484_007706, L484_008990, L484_011774, L484_018273, L484_004803, L484_023141, L484_010059, L484_024378, L484_015310, L484_010245, L484_003064, L484_022184, L484_009734, L484_013363, L484_013829, L484_016916, L484_014395, L484_005773, L484_018454, L484_015984,
L484_024316, L484_001947, L484_024490, L484_004819, L484_024515, L484_025758, L484_016259, L484_018019, L484_021256, L484_016256, L484_011275, L484_011326, L484_009822, L484_010922, L484_002853, L484_001165, L484_004946, L484_011217, L484_026295, L484_012967, L484_013509, L484_012581, L484_025694, L484_005927, L484_005259,
L484_015413, L484_022279, L484_000808, L484_010998, L484_014403, L484_011165, L484_024805, L484_023980, L484_006545, L484_020636, L484_011734, L484_013511, L484_022897, L484_021555, L484_022615, L484_009796, L484_019172, L484_026284, L484_001758, L484_021011, L484_008252, L484_014809, L484_002931, L484_006999, L484_020440,
L484_007653, L484_001498, L484_013138, L484_009208, L484_027028, L484_020250, L484_023205, L484_001353, L484_012551, L484_024256, L484_025029, L484_019892, L484_017467, L484_004279, L484_003684, L484_016477, L484_023516, L484_014029, L484_025387, L484_016678, L484_011151, L484_009601, L484_021959, L484_019159, L484_003557,
L484_018485, L484_015075, L484_024878, L484_022560, L484_027389, L484_024405, L484_010102, L484_022596, L484_013045, L484_003010, L484_001468, L484_013778, L484_010745, L484_007210, L484_024240, L484_024977, L484_011081, L484_020412, L484_005272, L484_010401, L484_024632, L484_022964, L484_009729, L484_007222, L484_008004,
L484_023686, L484_019979, L484_024395, L484_024844, L484_016524, L484_005164, L484_008954, L484_010055, L484_005444, L484_001731, L484_002543, L484_007674, L484_014800, L484_018088, L484_009130, Probable, L484_004995, L484_009445, L484_013949, L484_002728, L484_016278, L484_021302, L484_009537, L484_003854, L484_015149,
L484_015364, L484_010091, L484_006170, L484_012944, L484_004145, L484_003090, L484_013784, L484_002067, L484_020431, L484_027640, L484_005156, L484_017264, L484_010345, L484_027824, L484_010420, L484_020413, L484_022926, L484_016680, L484_017847, L484_021772, L484_008140, L484_027473, L484_002590, L484_009966, L484_020347,
L484_021420, L484_014544, L484_018526, L484_003739, L484_023981, L484_010198, L484_008460, L484_026285, L484_019870, L484_025526, L484_012355, L484_018684, L484_005632, L484_027495, L484_003142, L484_027187, L484_011325, L484_016931, L484_020755, L484_011625, L484_005976, L484_017085, L484_022362, L484_007880, L484_016276,
Protein, L484_017970, L484_006441, L484_006102, L484_007909, L484_015596, L484_012452, L484_025132, L484_004823, L484_004138, L484_026398, L484_022880, L484_003028, L484_003569, L484_010832, L484_003956, L484_015380, L484_016460, L484_010530, L484_019866, L484_017655, L484_017617, L484_009567, L484_002891, L484_015322,
L484_005514, L484_005350, L484_003317, L484_017613, L484_025637, L484_014621, L484_013956, L484_012839, L484_021893, L484_019150, L484_008927, L484_002600, L484_009552, L484_020303, L484_018020, L484_011069, L484_018405, L484_007773, L484_009388, L484_012932, L484_025322, L484_023952, L484_016019, Dynamin-related, L484_020675,
L484_023640, L484_016508, L484_022460, L484_016292, L484_002542, L484_024837, L484_017320, L484_019765, L484_002285, L484_027531, L484_010965, L484_024647, L484_007790, L484_011562, L484_023769, L484_008936, L484_027299, L484_008295, L484_021653, L484_007123, L484_020019, L484_008863, L484_016980, L484_011901, L484_010342,
L484_018365, L484_010972, L484_021805, L484_021854, L484_026309, L484_002390, L484_003440, L484_026706, L484_005698, L484_003747, L484_007826, L484_002924, L484_023520, L484_026875, L484_018520

Regulon: L484_005243 targets
